A KEGG organism pathway
Organism: Ictalurus furcatus (blue catfish) (Eukaryotes > Animals > Fishes > Siluriformes)
The steps and any description are KEGG's general ones. This genome's genes are matched to them by orthology.

[Reactions]
- 1D-myo-Inositol 3-phosphate => myo-Inositol. 1D-myo-Inositol 3-phosphate + H2O <=> myo-Inositol + Orthophosphate (R01187, EC 3.1.3.25). Catalysed by myo-inositol-1(or 4)-monophosphatase: impa2 (128614470), impa1 (128623930).
- myo-Inositol + CDP-diacylglycerol => 1-Phosphatidyl-D-myo-inositol. CDP-diacylglycerol + myo-Inositol <=> CMP + 1-Phosphatidyl-D-myo-inositol (R01802, EC 2.7.8.11). Catalysed by CDP-diacylglycerol--inositol 3-phosphatidyltransferase: cdipt (128601130).
- 1-Phosphatidyl-D-myo-inositol => 1,2-Diacyl-sn-glycerol + Inositol 1-phosphate. 1-Phosphatidyl-D-myo-inositol + H2O <=> Inositol 1-phosphate + 1,2-Diacyl-sn-glycerol (R03332, EC 3.1.4.11). Catalysed by phosphatidylinositol phospholipase C, gamma-1: plcg1 (128619938); phosphatidylinositol phospholipase C, delta: plcd1a (128599572), plcd3a (128602312), plcd4a (128602822), plcd4b (128609028), plcd3b (128616482), plcd1b (128624231); phosphatidylinositol phospholipase C, beta: plcb1l (128600874), 128601576, plcb3 (128610148), 128612233, plcb4a (128612234), plcb2 (128612545); phosphatidylinositol phospholipase C, gamma-2: plcg2 (128606925); phosphatidylinositol phospholipase C, epsilon: plce1 (128617071).
- Inositol 1-phosphate => myo-Inositol. Inositol 1-phosphate + H2O <=> myo-Inositol + Orthophosphate (R01185, EC 3.1.3.25). Catalysed by myo-inositol-1(or 4)-monophosphatase: impa2, impa1.
- 1,2-Diacyl-sn-glycerol => Phosphatidate. ATP + 1,2-Diacyl-sn-glycerol <=> ADP + Phosphatidate (R02240, EC 2.7.1.107). Catalysed by diacylglycerol kinase (ATP): dgkza (128602864), dgkh (128608813), dgkg (128608842), si:dkey-172j4.3 (128610231), dgke (128615953), dgkzb (128617890), dgkaa (128619067), 128621467, dgki (128623178), 128624025.
- Phosphatidate => CDP-diacylglycerol. CTP + Phosphatidate <=> Diphosphate + CDP-diacylglycerol (R01799, EC 2.7.7.41). Catalysed by phosphatidate cytidylyltransferase: cds2 (128598930), cds1 (128625672).
- 1-Phosphatidyl-D-myo-inositol => 1-Phosphatidyl-1D-myo-inositol 4-phosphate. ATP + 1-Phosphatidyl-D-myo-inositol <=> ADP + 1-Phosphatidyl-1D-myo-inositol 4-phosphate (R03361, EC 2.7.1.67). Catalysed by phosphatidylinositol 4-kinase A: pi4kaa (128620048); phosphatidylinositol 4-kinase type 2: pi4k2a (128602107); phosphatidylinositol 4-kinase B: pi4kb (128613656).
- 1-Phosphatidyl-1D-myo-inositol 4-phosphate => 1-Phosphatidyl-D-myo-inositol 4,5-bisphosphate. ATP + 1-Phosphatidyl-1D-myo-inositol 4-phosphate <=> ADP + 1-Phosphatidyl-D-myo-inositol 4,5-bisphosphate (R03469, EC 2.7.1.68). Catalysed by 1-phosphatidylinositol-4-phosphate 5-kinase: pip5k1bb (128608103), pip5k1ab (128611023), pip5k1ca (128613588), pip5k1aa (128615341), pip5k1ba (128620578), pip5k1cb (128624277).
- 1-Phosphatidyl-D-myo-inositol 4,5-bisphosphate => D-myo-Inositol 1,4,5-trisphosphate + 1,2-Diacyl-sn-glycerol. 1-Phosphatidyl-D-myo-inositol 4,5-bisphosphate + H2O <=> D-myo-Inositol 1,4,5-trisphosphate + 1,2-Diacyl-sn-glycerol (R03435, EC 3.1.4.11). Catalysed by phosphatidylinositol phospholipase C, gamma-1: plcg1; phosphatidylinositol phospholipase C, delta: plcd1a, plcd3a, plcd4a, plcd4b, plcd3b, plcd1b; phosphatidylinositol phospholipase C, beta: plcb1l, 128601576, plcb3, 128612233, plcb4a, plcb2; phosphatidylinositol phospholipase C, gamma-2: plcg2; phosphatidylinositol phospholipase C, epsilon: plce1.
- D-myo-Inositol 1,4,5-trisphosphate => 1D-myo-Inositol 1,4-bisphosphate. D-myo-Inositol 1,4,5-trisphosphate + H2O <=> 1D-myo-Inositol 1,4-bisphosphate + Orthophosphate (R03394, EC 3.1.3.56). Catalysed by inositol polyphosphate 5-phosphatase INPP5A: inpp5a (128605857), inpp5l (128607503).
- 1D-myo-Inositol 1,4-bisphosphate => myo-Inositol 4-phosphate. 1D-myo-Inositol 1,3,4-trisphosphate + H2O <=> D-myo-Inositol 3,4-bisphosphate + Orthophosphate (R03427, EC 3.1.3.57). Catalysed by inositol polyphosphate 1-phosphatase: inpp1 (128625341).
- myo-Inositol 4-phosphate => myo-Inositol. myo-Inositol 4-phosphate + H2O <=> myo-Inositol + Orthophosphate (R01186, EC 3.1.3.25). Catalysed by myo-inositol-1(or 4)-monophosphatase: impa2, impa1.
- D-myo-Inositol 1,4,5-trisphosphate => 1D-myo-Inositol 1,3,4,5-tetrakisphosphate. ATP + D-myo-Inositol 1,4,5-trisphosphate <=> ADP + 1D-myo-Inositol 1,3,4,5-tetrakisphosphate (R03433, EC 2.7.1.127). Catalysed by 1D-myo-inositol-triphosphate 3-kinase: itpkcb (128606974), itpka (128612505), itpkb (128621931), itpkca (128622783).
- 1D-myo-Inositol 1,3,4,5-tetrakisphosphate => 1D-myo-Inositol 1,3,4-trisphosphate. 1D-myo-Inositol 1,3,4,5-tetrakisphosphate + H2O <=> 1D-myo-Inositol 1,3,4-trisphosphate + Orthophosphate (R03430, EC 3.1.3.56). Catalysed by inositol polyphosphate 5-phosphatase INPP5A: inpp5a, inpp5l.
- 1D-myo-Inositol 1,3,4-trisphosphate => D-myo-Inositol 3,4-bisphosphate. 1D-myo-Inositol 1,4-bisphosphate + H2O <=> myo-Inositol 4-phosphate + Orthophosphate (R03393, EC 3.1.3.57). Catalysed by inositol polyphosphate 1-phosphatase: inpp1.
- 1D-myo-Inositol 1,3,4-trisphosphate => 1D-myo-Inositol 1,3,4,6-tetrakisphosphate. ATP + 1D-myo-Inositol 1,3,4-trisphosphate <=> ADP + 1D-myo-Inositol 1,3,4,6-tetrakisphosphate (R03429, EC 2.7.1.159). Catalysed by inositol-1,3,4-trisphosphate 5/6-kinase / inositol-tetrakisphosphate 1-kinase: itpk1a (128601055), 128601157, itpk1b (128612408).
- 1D-myo-Inositol 1,3,4,6-tetrakisphosphate => 1D-myo-Inositol 1,3,4,5,6-pentakisphosphate. ATP + 1D-myo-Inositol 1,3,4,6-tetrakisphosphate <=> ADP + 1D-myo-Inositol 1,3,4,5,6-pentakisphosphate (R03478, EC 2.7.1.140). Catalysed by inositol-polyphosphate multikinase: ipmka (128605594), ipmkb (128616547).
- 1D-myo-Inositol 1,3,4,5,6-pentakisphosphate => Phytic acid. Phytic acid + ADP <=> 1D-myo-Inositol 1,3,4,5,6-pentakisphosphate + ATP (R05202, EC 2.7.1.158). Catalysed by inositol-pentakisphosphate 2-kinase: ippk (128625083).
- Phytic acid => 1-Diphosinositol pentakisphosphate. ATP + Phytic acid <=> ADP + 1-Diphosinositol pentakisphosphate (R05799, EC 2.7.4.24). Catalysed by inositol-hexakisphosphate/diphosphoinositol-pentakisphosphate 1-kinase: ppip5k1a (128603061), ppip5k1b (128611537), ppip5k2 (128620166).
- 1-Diphosinositol pentakisphosphate => 1D-myo-Inositol 1,5-bis(diphosphate) 2,3,4,6-tetrakisphosphate. ATP + 1-Diphosinositol pentakisphosphate <=> ADP + 1D-myo-Inositol 1,5-bis(diphosphate) 2,3,4,6-tetrakisphosphate (R10548, EC 2.7.4.21). Catalysed by inositol-hexakisphosphate 5-kinase: ip6k2a (128614440), ip6k2b (128614752), ip6k1 (128624846).
- Phytic acid => 5-PP-InsP5. ATP + Phytic acid <=> ADP + 5-PP-InsP5 (R09087, EC 2.7.4.21). Catalysed by inositol-hexakisphosphate 5-kinase: ip6k2a, ip6k2b, ip6k1.
- 5-PP-InsP5 => 1D-myo-Inositol 1,5-bis(diphosphate) 2,3,4,6-tetrakisphosphate. ATP + 5-PP-InsP5 <=> ADP + 1D-myo-Inositol 1,5-bis(diphosphate) 2,3,4,6-tetrakisphosphate (R08964, EC 2.7.4.24). Catalysed by inositol-hexakisphosphate/diphosphoinositol-pentakisphosphate 1-kinase: ppip5k1a, ppip5k1b, ppip5k2.
- 1D-myo-Inositol 1,3,4-trisphosphate => D-myo-Inositol 1,3-bisphosphate. 1D-myo-Inositol 1,3,4-trisphosphate + H2O <=> D-myo-Inositol 1,3-bisphosphate + Orthophosphate (R10950, EC 3.1.3.66). Catalysed by inositol polyphosphate-4-phosphatase: inpp4b (128606057), inpp4aa (128609113), inpp4ab (128616332).
- D-myo-Inositol 1,3-bisphosphate => Inositol 1-phosphate. D-myo-Inositol 1,3-bisphosphate + H2O <=> Inositol 1-phosphate + Orthophosphate (R03330, EC 3.1.3.64). Catalysed by myotubularin: mtm1 (128610030).
- 1D-myo-Inositol 1,3,4,5-tetrakisphosphate => 1D-myo-Inositol 1,3,4,5,6-pentakisphosphate. ATP + 1D-myo-Inositol 1,3,4,5-tetrakisphosphate <=> ADP + 1D-myo-Inositol 1,3,4,5,6-pentakisphosphate (R10953, EC 2.7.1.151). Catalysed by inositol-polyphosphate multikinase: ipmka, ipmkb.
- D-myo-Inositol 1,4,5-trisphosphate => 1D-myo-Inositol 1,4,5,6-tetrakisphosphate. ATP + D-myo-Inositol 1,4,5-trisphosphate <=> ADP + 1D-myo-Inositol 1,4,5,6-tetrakisphosphate (R05800, EC 2.7.1.151). Catalysed by inositol-polyphosphate multikinase: ipmka, ipmkb.
- 1D-myo-Inositol 1,4,5,6-tetrakisphosphate => 1D-myo-Inositol 1,3,4,5,6-pentakisphosphate. ATP + 1D-myo-Inositol 1,4,5,6-tetrakisphosphate <=> ADP + 1D-myo-Inositol 1,3,4,5,6-pentakisphosphate (R05801, EC 2.7.1.151). Catalysed by inositol-polyphosphate multikinase: ipmka, ipmkb.
- 1-Phosphatidyl-D-myo-inositol 4,5-bisphosphate => 1-Phosphatidyl-1D-myo-inositol 4-phosphate. 1-Phosphatidyl-D-myo-inositol 4,5-bisphosphate + H2O <=> 1-Phosphatidyl-1D-myo-inositol 4-phosphate + Orthophosphate (R04404, EC 3.1.3.36). Catalysed by inositol polyphosphate 5-phosphatase INPP5B/F: ocrl (128611164), inpp5b (128611969); inositol polyphosphate 5-phosphatase INPP5E: 128603530, inpp5e (128625665); synaptojanin: synj1 (128620013).
- 1-Phosphatidyl-1D-myo-inositol 4-phosphate => 1-Phosphatidyl-1D-myo-inositol 3,4-bisphosphate. ATP + 1-Phosphatidyl-1D-myo-inositol 4-phosphate <=> ADP + 1-Phosphatidyl-1D-myo-inositol 3,4-bisphosphate (R05795, EC 2.7.1.154). Catalysed by phosphatidylinositol-4-phosphate 3-kinase: pik3c2a (128606819), pik3c2b (128624825); phosphoinositide-3-kinase regulatory subunit alpha/beta/delta: pik3r1 (128603480), pik3r3b (128614576).
- 1-Phosphatidyl-1D-myo-inositol 3,4-bisphosphate => 1-Phosphatidyl-1D-myo-inositol 3-phosphate. D-myo-Inositol 3,4-bisphosphate + H2O <=> 1D-myo-Inositol 3-phosphate + Orthophosphate (R04372, EC 3.1.3.66). Catalysed by inositol polyphosphate-4-phosphatase: inpp4b, inpp4aa, inpp4ab.
- 1-Phosphatidyl-1D-myo-inositol 3-phosphate => 1-Phosphatidyl-D-myo-inositol. 1-Phosphatidyl-1D-myo-inositol 3-phosphate + H2O <=> 1-Phosphatidyl-D-myo-inositol + Orthophosphate (R03363, EC 3.1.3.64, 3.1.3.67). Catalysed by myotubularin: mtm1; phosphatidylinositol-3,4,5-trisphosphate 3-phosphatase and dual-specificity protein phosphatase PTEN: ptena (128612336), ptenb (128616526).
- 1-Phosphatidyl-D-myo-inositol => 1-Phosphatidyl-1D-myo-inositol 3-phosphate. ATP + 1-Phosphatidyl-D-myo-inositol <=> ADP + 1-Phosphatidyl-1D-myo-inositol 3-phosphate (R03362, EC 2.7.1.137, 2.7.1.154). Catalysed by phosphatidylinositol 3-kinase: pik3c3 (128610292); phosphatidylinositol-4-phosphate 3-kinase: pik3c2a, pik3c2b; phosphoinositide-3-kinase regulatory subunit alpha/beta/delta: pik3r1, pik3r3b.
- 1-Phosphatidyl-1D-myo-inositol 3-phosphate => 1-Phosphatidyl-1D-myo-inositol 3,5-bisphosphate. ATP + 1-Phosphatidyl-1D-myo-inositol 3-phosphate <=> ADP + 1-Phosphatidyl-1D-myo-inositol 3,5-bisphosphate (R05802, EC 2.7.1.150). Catalysed by 1-phosphatidylinositol-3-phosphate 5-kinase: pikfyve (128609221).
- 1-Phosphatidyl-1D-myo-inositol 3,5-bisphosphate => 1-Phosphatidyl-1D-myo-inositol 5-phosphate. 1-Phosphatidyl-1D-myo-inositol 3,5-bisphosphate + H2O <=> 1-Phosphatidyl-1D-myo-inositol 5-phosphate + Orthophosphate (R10928, EC 3.1.3.95). Catalysed by myotubularin: mtm1; myotubularin-related protein 1/2: mtmr2 (128603614), mtmr1a (128610026); myotubularin-related protein 3/4: mtmr4 (128603351), 128603897, mtmr3 (128607738); myotubularin-related protein 6/7/8: mtmr6 (128599502), mtmr8 (128603798), mtmr7b (128604084), mtmr7a (128611657); myotubularin-related protein 14: mtmr14 (128615217).
- 1-Phosphatidyl-1D-myo-inositol 5-phosphate => 1-Phosphatidyl-D-myo-inositol 4,5-bisphosphate. ATP + 1-Phosphatidyl-1D-myo-inositol 5-phosphate <=> ADP + 1-Phosphatidyl-D-myo-inositol 4,5-bisphosphate (R05803, EC 2.7.1.149). Catalysed by 1-phosphatidylinositol-5-phosphate 4-kinase: pip4k2aa (128599663), pip4k2ca (128619529), pip4k2ab (128623934), pip4k2cb (128624874).
- 1-Phosphatidyl-D-myo-inositol 4,5-bisphosphate => Phosphatidylinositol-3,4,5-trisphosphate. ATP + 1-Phosphatidyl-D-myo-inositol 4,5-bisphosphate <=> ADP + Phosphatidylinositol-3,4,5-trisphosphate (R04545, EC 2.7.1.153). Catalysed by phosphatidylinositol-4,5-bisphosphate 3-kinase catalytic subunit alpha/beta/delta: pik3ca (128613582), zgc:158659 (128619025), pik3cd (128619253), pik3cb (128623950); phosphoinositide-3-kinase regulatory subunit alpha/beta/delta: pik3r1, pik3r3b.
- Phosphatidylinositol-3,4,5-trisphosphate => 1-Phosphatidyl-D-myo-inositol 4,5-bisphosphate. Phosphatidylinositol-3,4,5-trisphosphate + H2O <=> 1-Phosphatidyl-D-myo-inositol 4,5-bisphosphate + Orthophosphate (R04513, EC 3.1.3.67). Catalysed by phosphatidylinositol-3,4,5-trisphosphate 3-phosphatase and dual-specificity protein phosphatase PTEN: ptena, ptenb.
- 1-Phosphatidyl-D-myo-inositol 4,5-bisphosphate => 1-Phosphatidyl-1D-myo-inositol 5-phosphate. 1-Phosphatidyl-D-myo-inositol 4,5-bisphosphate + H2O <=> 1-Phosphatidyl-1D-myo-inositol 5-phosphate + Orthophosphate (R08981, EC 3.1.3.78). Catalysed by phosphatidylinositol-4,5-bisphosphate 4-phosphatase: pip4p2 (128615524), 128618376, pip4p1a (128623998).
- Phosphatidylinositol-3,4,5-trisphosphate => 1-Phosphatidyl-1D-myo-inositol 3,4-bisphosphate. Phosphatidylinositol-3,4,5-trisphosphate + H2O <=> 1-Phosphatidyl-1D-myo-inositol 3,4-bisphosphate + Orthophosphate (R09827, EC 3.1.3.36, 3.1.3.86). Catalysed by inositol polyphosphate 5-phosphatase INPP5B/F: ocrl, inpp5b; phosphatidylinositol-3,4,5-trisphosphate 5-phosphatase 1: inpp5d (128614933); phosphatidylinositol-3,4,5-trisphosphate 5-phosphatase 2: inppl1b (128611393), 128620686; inositol polyphosphate 5-phosphatase INPP5E: 128603530, inpp5e; synaptojanin: synj1.
- 1-Phosphatidyl-1D-myo-inositol 3,4-bisphosphate => 1-Phosphatidyl-1D-myo-inositol 4-phosphate. 1-Phosphatidyl-1D-myo-inositol 3,4-bisphosphate + H2O <=> 1-Phosphatidyl-1D-myo-inositol 4-phosphate + Orthophosphate (R06875, EC 3.1.3.64). Catalysed by myotubularin: mtm1.
- 1-Phosphatidyl-1D-myo-inositol 4-phosphate => 1,2-Diacyl-sn-glycerol + 1D-myo-Inositol 1,4-bisphosphate. 1-Phosphatidyl-1D-myo-inositol 4-phosphate + H2O <=> 1D-myo-Inositol 1,4-bisphosphate + 1,2-Diacyl-sn-glycerol (R10952, EC 3.1.4.11). Catalysed by phosphatidylinositol phospholipase C, gamma-1: plcg1; phosphatidylinositol phospholipase C, delta: plcd1a, plcd3a, plcd4a, plcd4b, plcd3b, plcd1b; phosphatidylinositol phospholipase C, beta: plcb1l, 128601576, plcb3, 128612233, plcb4a, plcb2; phosphatidylinositol phospholipase C, gamma-2: plcg2; phosphatidylinositol phospholipase C, epsilon: plce1.
- 1-Phosphatidyl-1D-myo-inositol 4-phosphate => 1-Phosphatidyl-D-myo-inositol. 1-Phosphatidyl-1D-myo-inositol 4-phosphate + H2O <=> 1-Phosphatidyl-D-myo-inositol + Orthophosphate (R11680, EC 3.1.3.-). Catalysed by phosphatidylinositol 4-phosphatase: sacm1lb (128599536), sacm1la (128615826); phosphatidylinositol 4-phosphatase: inpp5f (128605782).
- 1-Phosphatidyl-D-myo-inositol => 1-Phosphatidyl-1D-myo-inositol 5-phosphate. ATP + 1-Phosphatidyl-D-myo-inositol <=> ADP + 1-Phosphatidyl-1D-myo-inositol 5-phosphate (R10951, EC 2.7.1.150). Catalysed by 1-phosphatidylinositol-3-phosphate 5-kinase: pikfyve.

[Other genes on the map]
- calm1b (128601514): calmodulin-1b [K02183]
- calml4a (128602734): calmodulin-like protein 4a [K02183]
- calm2a (128605409): calmodulin 2a (phosphorylase kinase, delta) [K02183]
- 128614966: calglandulin-like [K02183]
- calm2b (128617159): calmodulin 2b, (phosphorylase kinase, delta) [K02183]
- calm3a (128621174): calmodulin 3a (phosphorylase kinase, delta) [K02183]
- calm3b (128622369): calmodulin 3b (phosphorylase kinase, delta) [K02183]
- prkcaa (128615331): protein kinase C, alpha, a [K02677; EC 2.7.11.13]
- prkcab (128625389): protein kinase C alpha type isoform X1 [K02677; EC 2.7.11.13]
- itpr1a (128614771): inositol 1,4,5-trisphosphate receptor type 1 isoform X1 [K04958]
- itpr1b (128624999): inositol 1,4,5-trisphosphate receptor type 1 isoform X1 [K04958]
- itpr2 (128606629): inositol 1,4,5-trisphosphate receptor type 2 isoform X1 [K04959]
- itpr3 (128607949): inositol 1,4,5-trisphosphate receptor type 3 isoform X1 [K04960]
- bpnt2 (128624193): inositol monophosphatase 3 [K15759; EC 3.1.3.7]
- prkcba (128601966): protein kinase C, beta a isoform X1 [K19662; EC 2.7.11.13]
- prkcbb (128622033): protein kinase C beta type isoform X1 [K19662; EC 2.7.11.13]
- prkcg (128608413): protein kinase C gamma type [K19663; EC 2.7.11.13]

This pathway is Phosphatidylinositol signaling system - Ictalurus furcatus (blue catfish).
KEGG pathway ifu04070
Class: Environmental Information Processing > Signal transduction
